aerobic respiration III (alternative oxidase pathway)

Organism: Panicum hallii
Source: PhalliiCyc enzyme list, placed on PMN pathways by enzyme name (computationally predicted pathway/genome database)

Reaction steps:
1. 5 H+ [in] + NADH [in] + a ubiquinone <=> 4 H+ [out] + NAD+ [in] + a ubiquinol (EC 7.1.1.2; NADH-DEHYDROG-A-RXN; location: inner membrane (sensu Gram-negative Bacteria))
   enzyme: NADH:ubiquinone oxidoreductase (H+-transporting), encoded by Pahal.3G033500, Pahal.3G033600, Pahal.9G366900, Pahal.3G033700, Pahal.3G034000, Pahal.3G034100, Pahal.9G371100, Pahal.1G241900, Pahal.1G255300, Pahal.5G015800, Pahal.5G016200, Pahal.5G170600, Pahal.2G319900, Pahal.5G178400, Pahal.5G041900, Pahal.5G333100, Pahal.5G243900, Pahal.5G266100, Pahal.5G243800, Pahal.5G325800, Pahal.5G333000, Pahal.3G201600, Pahal.1G447200, Pahal.5G371532, Pahal.5G371700, Pahal.5G372000, Pahal.3G216300, Pahal.3G237700, Pahal.2G028200, Pahal.5G407300, Pahal.2G028800, Pahal.2G028850, Pahal.8G179100, Pahal.8G179200, Pahal.3G376800, Pahal.9G457300, Pahal.8G213600, Pahal.2G132700, Pahal.2G175500, Pahal.9G488500, Pahal.9G571700, Pahal.2G312200, Pahal.9G069300, Pahal.9G115500, Pahal.9G619300, Pahal.9G132300, Pahal.2G378600, Pahal.6G208900, Pahal.J030500, Pahal.5G157500, Pahal.4G164700, Pahal.4G169200, Pahal.4G176125, Pahal.4G176175, Pahal.2G429600, Pahal.6G258300, Pahal.6G300000, Pahal.6G302900, Pahal.2G466700, Pahal.2G468900, Pahal.9G286800
   enzyme: NADH:ubiquinone oxidoreductase, encoded by Pahal.5G133400, Pahal.6G029100, Pahal.4G039500, Pahal.1G036200, Pahal.2G411600, Pahal.5G104500, Pahal.4G252400
2. 2 ubiquinol + dioxygen [in] => 2 ubiquinone + 2 H2O [in] (EC 1.10.3.11; RXN-6883)
   enzyme: ubiquinol:oxygen oxidoreductase, encoded by Pahal.7G277600, Pahal.1G360600, Pahal.7G277700, Pahal.7G277800, Pahal.7G330900
3. a ubiquinone + succinate [in] => a ubiquinol + fumarate [in] (EC 1.3.5.1; SUCCINATE-DEHYDROGENASE-UBIQUINONE-RXN; location: inner membrane (sensu Gram-negative Bacteria))
   no enzyme is linked to this step in the database

Genes (73): Pahal.3G033500, Pahal.3G033600, Pahal.9G366900, Pahal.3G033700, Pahal.3G034000, Pahal.3G034100, Pahal.9G371100, Pahal.1G241900, Pahal.5G133400, Pahal.1G255300, Pahal.5G015800, Pahal.5G016200, Pahal.6G029100, Pahal.5G170600, Pahal.2G319900, Pahal.5G178400, Pahal.5G041900, Pahal.5G333100, Pahal.5G243900, Pahal.5G266100, Pahal.5G243800, Pahal.5G325800, Pahal.5G333000, Pahal.3G201600, Pahal.1G447200, Pahal.5G371532, Pahal.5G371700, Pahal.5G372000, Pahal.3G216300, Pahal.3G237700, Pahal.2G028200, Pahal.5G407300, Pahal.2G028800, Pahal.2G028850, Pahal.8G179100, Pahal.8G179200, Pahal.3G376800, Pahal.9G457300, Pahal.8G213600, Pahal.2G132700, Pahal.2G175500, Pahal.9G488500, Pahal.4G039500, Pahal.9G571700, Pahal.2G312200, Pahal.9G069300, Pahal.9G115500, Pahal.9G619300, Pahal.9G132300, Pahal.2G378600, Pahal.6G208900, Pahal.J030500, Pahal.5G157500, Pahal.1G036200, Pahal.2G411600, Pahal.4G164700, Pahal.4G169200, Pahal.4G176125, Pahal.4G176175, Pahal.2G429600, Pahal.6G258300, Pahal.5G104500, Pahal.6G300000, Pahal.4G252400, Pahal.6G302900, Pahal.2G466700, Pahal.2G468900, Pahal.9G286800, Pahal.7G277600, Pahal.1G360600, Pahal.7G277700, Pahal.7G277800, Pahal.7G330900

Identifier: PWY-4302
Synonyms: aerobic respiration -- electron donor III; alternative oxidase pathway
Pathway class: Aerobic Respiration; Electron Transfer Chains
Evidence in the reference record: computational

Summary (from the reference record of this pathway):
The alternative terminal oxidase pathway is found in the mitochondrial respiratory chain of plants (also known as the electron transport chain, or ETC), as well as some fungi and protists [PMID 9349280, 9426242, 12228600, 10981696, 11405094], but is absent from animal mitochondria. Unlike the cytochrome respiratory pathway (see aerobic respiration I (cytochrome c)), the alternative pathway is not coupled to synthesis of ATP and is not inhibited by cyanide. It is however inhibited by substituted hydroxamic acids such as salicylhydroxamic acid (SHAM) and n-propyl-gallate. Alternative oxidase (AOX) activity was first described as oxygen consumption in the presence of cyanide from the study of lily pollen and was later found in high levels in the thermogenic inflorescences of the unusual group of plants belonging to the family Araceae. In this family AOX allows rapid, uncoupled respiration, leading to a characteristic heating of the inflorescence. This process, also known as thermogenesis, uses the heat produced during flowering to volatize a compound that attracts pollinating insects. In other, more typical plant species, AOX activity has been proposed to be involved in response to oxidative stress. There, AOX would be used to minimize the formation of reactive oxygen species by preventing the overreduction of the ETC. The pathway has drawn special interest as a target for anti-parasite therapeutics since it was shown to play a key role in the respiration of the trypanosome, better known as the causative agent of African sleeping sickness [PMID 7581322]. The alternative pathway branches from the cytochrome pathway in the inner mitochondrial membrane at the ubiquinone pool and passes electrons to a single terminal oxidase, the alternative oxidase. This protein reduces molecular oxygen to water in a single four-electron transfer step. The electron transport through the alternative oxidase from ubiquinone to water does not contribute to the transmembrane potential and wastes two of the three coupling sites that are part of the cytochrome pathway. Some energy production is nevertheless achieved through the phosphorylating potential of NADH dehydrogenase (complex I) [PMID 15012279]. Note: The existence of this pathway in poplar has been computationally predicted. A preliminary review by a curator, based on various criteria, indicates that the pathway might be relevant in poplar. Nevertheless, the existence of this pathway in poplar has not been experimentally verified. For more information on the pathway please refer to the corresponding PlantCyc pathway linked to this page.
